Degradation of flavonoids - Limosilactobacillus gastricus
KEGG pathway lgas00946
Organism: Limosilactobacillus gastricus (Prokaryotes > Bacteria > Bacilli > Limosilactobacillus)
Projected from a reference pathway through KEGG orthologs, so not all of it need apply to this organism.
Class: Metabolism > Biosynthesis of other secondary metabolites

## Reactions
- Rutin => Isoquercitrin. Rutin + H2O <=> Isoquercitrin + beta-L-Rhamnose (R13063, EC 3.2.1.40). Catalysed by alpha-L-rhamnosidase: LG045_00400, LG045_00410.
- Naringin => Naringenin 7-O-beta-D-glucoside. Naringin + H2O <=> Naringenin 7-O-beta-D-glucoside + beta-L-Rhamnose (R13064, EC 3.2.1.40). Catalysed by alpha-L-rhamnosidase: LG045_00400, LG045_00410.
